MapMan bin: Cell cycle organisation > DNA replication > initiation > MCM8-9 auxiliary complex
Species: Ananas comosus
Database: MapMan bin assignment (PLAZA 5.0)
Identifier: 13.2.2.2
Parent bin: Cell cycle organisation > DNA replication > initiation
Child terms with annotated genes: Cell cycle organisation > DNA replication > initiation > MCM8-9 auxiliary complex > component MCM8 (1); Cell cycle organisation > DNA replication > initiation > MCM8-9 auxiliary complex > component MCM9 (1)

Cell cycle organisation > DNA replication > initiation > MCM8-9 auxiliary complex > component MCM8 (1):
Aco007031

Cell cycle organisation > DNA replication > initiation > MCM8-9 auxiliary complex > component MCM9 (1):
- Aco026279
